RNA biosynthesis > transcriptional regulation > AP2/ERF  transcription factor superfamily > transcription factor (APD1)
Manihot esculenta, MapMan bin assignment (MapMan store resource 540)

Identifier: 15.5.7.4
Parent bin: RNA biosynthesis > transcriptional regulation > AP2/ERF  transcription factor superfamily

Genes assigned to this bin (2):
- LOC110628073 (ethylene-responsive transcription factor-like protein At4g13040)
- LOC110630189 (ethylene-responsive transcription factor-like protein At4g13040)
